Pentose and glucuronate interconversion in Anaerocolumna xylanovorans DSM 12503

Class: Carbohydrate metabolism. Proteins placed by automatic annotation (unreviewed entries).

Member: glucuronate isomerase (EC 5.3.1.12). Genes: uxaC (SAMN02745217_01210, A0A1M7Y2K4)
  D-glucuronate = D-fructuronate [RHEA:13049]
  aldehydo-D-galacturonate = keto-D-tagaturonate [RHEA:27702]
Member: mannonate dehydratase (EC 4.2.1.8). Genes: uxuA (SAMN02745217_03042, A0A1M7YF02)
  D-mannonate = 2-dehydro-3-deoxy-D-gluconate + H2O [RHEA:20097]
